A KEGG organism pathway
Organism: Paenibacillus swuensis (Prokaryotes > Bacteria > Bacilli > Paenibacillus)
The steps and any description are KEGG's general ones. This genome's genes are matched to them by orthology.
Only part of this genome's gene assignments is listed here.

Reaction sequence 1 (genes listed for only part of it):
Step 1: Pyruvate => (R)-2-Methylmalate. Reaction R07399.
Step 2: (R)-2-Methylmalate <=> 2-Methylmaleate. (R)-2-Methylmalate <=> 2-Methylmaleate + H2O (R03896, EC 4.2.1.35). Catalysed by 3-isopropylmalate/(R)-2-methylmalate dehydratase large subunit: SY83_18280; 3-isopropylmalate/(R)-2-methylmalate dehydratase small subunit: SY83_18275.
Step 3: 2-Methylmaleate <=> D-erythro-3-Methylmalate. 2-Methylmaleate + H2O <=> D-erythro-3-Methylmalate (R03898, EC 4.2.1.35). Catalysed by 3-isopropylmalate/(R)-2-methylmalate dehydratase large subunit: SY83_18280; 3-isopropylmalate/(R)-2-methylmalate dehydratase small subunit: SY83_18275.
Step 4: D-erythro-3-Methylmalate <=> 2-Oxobutanoate. 2-Oxobutanoate + CO2 + NADH + H+ <=> D-erythro-3-Methylmalate + NAD+ (R00994, EC 1.1.1.85). Catalysed by 3-isopropylmalate dehydrogenase: SY83_08395.

Further reactions:
* Pyruvate => Parapyruvate. Parapyruvate <=> 2 Pyruvate (R00008, EC 4.1.3.17). Catalysed by 4-hydroxy-4-methyl-2-oxoglutarate aldolase: SY83_05340.
* Pyruvate => (S)-2-Acetolactate. (S)-2-Acetolactate + CO2 <=> 2 Pyruvate (R00226, EC 2.2.1.6). Catalysed by acetolactate synthase I/II/III large subunit: SY83_08420; acetolactate synthase I/III small subunit: SY83_08415.
* Itaconate <=> Itaconyl-CoA. ATP + Itaconate + CoA <=> ADP + Orthophosphate + Itaconyl-CoA (R02404, EC 6.2.1.5). Catalysed by succinyl-CoA synthetase alpha subunit: SY83_15960; succinyl-CoA synthetase beta subunit: sucC (SY83_15955).

The pathway described above: C5-Branched dibasic acid metabolism - Paenibacillus swuensis
KEGG pathway pswu00660
Class: Metabolism > Carbohydrate metabolism
